Exchange and demand reactions in unclassified Holdemanella (metagenomic species pangenome msp_1421)
Subsystem of Gut microbiome atlas model msp_1421, a genome-scale metabolic model of unclassified Holdemanella (metagenomic species pangenome msp_1421). It holds 114 reactions.

Boundary reactions, boundary, both ways: Cl-; Cu2+; Mg; Ca2+; H2O; Fe2+; fe3; L-Alanine; L-Arginine; L-Asparagine; L-Aspartate; L-Cysteine; L-Glutamate; L-Glutamine; L-Histidine; L-Isoleucine; L-Leucine; L-Lysine; L-Methionine; L-Phenylalanine; L-Threonine; L-Tryptophan; L-Tyrosine; L-Valine; Glycine; L-Proline; Mn2+; Co2+; Folate; H+; Zn2+; L-Serine.

Boundary reactions, boundary, closed by default: Sulfate; NH3; O2; H2S; Amylotriose; BIOT; Cytosine; D-Alanine; Deoxyguanosine; Deoxyuridine; Glycerol; GSH; Guanine; Homocysteine; L-Inositol; Ornithine; PPi; XAN; 5'-Deoxyadenosine; Citrate; Cys-Gly; Maltohexaose; Methanol; Putrescine; Sorbitol; Spermidine; Taurine; Thiamin; Oxidized glutathione; Adenine; 4-Hydroxybenzoate; D-Glutamate; Siroheme; Menaquinone 7; 2-Demethylmenaquinone 8; Menaquinone 8; Ubiquinone-8; 1,2-Diacyl-sn-glycerol dioctadecanoyl; D-Mannitol; L-Fucose; Arabinan; Amylose; Melitose; H2O2; Sulfite.

Boundary reactions, boundary, leaves the system: Biomass; Butyrate; D-Lactate; Ethanol; Formate; L-Lactate; Propionate; CO2; Acetate; Succinate; Acetaldehyde; Acetoacetate; Formaldehyde; Fumarate; Isovaleric acid.

Boundary reactions, boundary, enters the system: Phosphate; D-Glucose; AMP; Deoxyadenosine; D-Ribose; Heme; HYXN; LACT; L-Arabinose; Maltose; Niacin; Pyridoxal; Riboflavin; Sucrose; Uracil; Uridine; PAN; D-Fructose; D-Mannose; beta D-Galactose; Starch; Melibiose.